Organism: Acidovorax carolinensis. Proteins placed by automatic annotation (unreviewed entries).

Sub-pathway: 7,8-dihydroneopterin triphosphate from GTP
Step 1 of 1: GTP cyclohydrolase I (EC 3.5.4.16). Genes: CBP34_15625 (A0A240TYN3), CBP36_15230 (A0A240UIW7)
  GTP + H2O = 7,8-dihydroneopterin 3'-triphosphate + formate + H(+) [RHEA:17473]

Pathway: 7,8-dihydroneopterin triphosphate biosynthesis (cofactor biosynthesis) in Acidovorax carolinensis.
